One CAZy family.
Activities in Family: : Heparin lyase / heparin lyase I (EC 4.2.2.7); Heparin-sulfate lyase / heparin lyase III (EC 4.2.2.8);
Activities in Sub Family: No known activity in this subfamily.
Mechanism: b-elimination
3D Structure Status: ( α / α ) 5 toroid + anti-parallel β-sheet

This is Polysaccharide Lyase family PL12_3.